Organism: Mycobacterium shigaense. Proteins placed by automatic annotation (unreviewed entries).

Sub-pathway: D-glyceraldehyde 3-phosphate and glycerone phosphate from D-glucose
Step 2 of 4: glucose-6-phosphate isomerase (EC 5.3.1.9). Genes: pgi (MSG_04091, A0A1Z4EMI0)
  alpha-D-glucose 6-phosphate = beta-D-fructose 6-phosphate [RHEA:11816]
Step 3 of 4: 6-phosphofructokinase (EC 2.7.1.11); tagatose-6-phosphate kinase (EC 2.7.1.144). Genes: pfkA (MSG_01565, A0A1Z4EFH1)
  beta-D-fructose 6-phosphate + ATP = beta-D-fructose 1,6-bisphosphate + ADP + H(+) [RHEA:16109]
  D-tagatofuranose 6-phosphate + ATP = D-tagatofuranose 1,6-bisphosphate + ADP + H(+) [RHEA:12420]
Step 4 of 4: fructose-bisphosphate aldolase (EC 4.1.2.13). Genes: fba (MSG_00578, A0A1Z4ECR8)
  beta-D-fructose 1,6-bisphosphate = D-glyceraldehyde 3-phosphate + dihydroxyacetone phosphate [RHEA:14729]

Sub-pathway: D-glyceraldehyde 3-phosphate from glycerone phosphate
Step 1 of 1: triose-phosphate isomerase (EC 5.3.1.1). Genes: tpiA (MSG_02112, A0A1Z4EH21)
  D-glyceraldehyde 3-phosphate = dihydroxyacetone phosphate [RHEA:18585]

Sub-pathway: pyruvate from D-glyceraldehyde 3-phosphate
Step 2 of 5: phosphoglycerate kinase (EC 2.7.2.3). Genes: pgk (MSG_02111, A0A1Z4EH83)
  (2R)-3-phosphoglycerate + ATP = (2R)-3-phospho-glyceroyl phosphate + ADP [RHEA:14801]
Step 3 of 5: phosphoglycerate mutase (2,3-diphosphoglycerate-dependent) (EC 5.4.2.11); phosphoglycerate mutase (2,3-diphosphoglycerate-independent) (EC 5.4.2.12). Genes: gpmA (MSG_00706, A0A1Z4ED48)
  (2R)-2-phosphoglycerate = (2R)-3-phosphoglycerate [RHEA:15901]
Step 4 of 5: phosphopyruvate hydratase (EC 4.2.1.11). Genes: eno (MSG_03988, A0A1Z4EMI6)
  (2R)-2-phosphoglycerate = phosphoenolpyruvate + H2O [RHEA:10164]
Step 5 of 5: pyruvate kinase (EC 2.7.1.40). Genes: pyk (MSG_02276, A0A1Z4EHH5)
  pyruvate + ATP = phosphoenolpyruvate + ADP + H(+) [RHEA:18157]

Not placed at a step:
Other members. Genes: fda (MSG_00143, A0A1Z4EBH8), MSG_02872 (A0A1Z4EJC6)

Pathway: glycolysis (carbohydrate degradation) in Mycobacterium shigaense.
